# Naphthalene degradation - Neisseria animaloris
KEGG pathway nani00626
Organism: Neisseria animaloris (Prokaryotes > Bacteria > Betaproteobacteria > Neisseria)
Derived from the reference map by orthology, which does not show that the pathway is active here.
Class: Metabolism > Xenobiotics biodegradation and metabolism

## Reactions
- 1-Hydroxymethylnaphthalene => 1-Naphthaldehyde. 1-Hydroxymethylnaphthalene + NAD+ <=> 1-Naphthaldehyde + NADH + H+ (R06917, EC 1.1.1.1). Catalysed by S-(hydroxymethyl)glutathione dehydrogenase / alcohol dehydrogenase: adhC (NCTC12227_00838); acetaldehyde dehydrogenase / alcohol dehydrogenase: aldA_2 (NCTC12227_01419); alcohol dehydrogenase, propanol-preferring: adhA_1 (NCTC12227_00008); alcohol dehydrogenase: adhB_2 (NCTC12227_01437).
- (2-Naphthyl)methanol => 2-Naphthaldehyde. (2-Naphthyl)methanol + NAD+ <=> 2-Naphthaldehyde + NADH + H+ (R06927, EC 1.1.1.1). Catalysed by S-(hydroxymethyl)glutathione dehydrogenase / alcohol dehydrogenase: adhC; acetaldehyde dehydrogenase / alcohol dehydrogenase: aldA_2; alcohol dehydrogenase, propanol-preferring: adhA_1; alcohol dehydrogenase: adhB_2.
